Nitrate reduction (denitrification) in Neisseria chenwenguii

Class: Nitrogen metabolism. Proteins placed by automatic annotation (unreviewed entries).

Sub-pathway: dinitrogen from nitrate
Step 4 of 4: nitrous-oxide reductase (EC 1.7.2.4). Genes: nosZ (BG910_09190, A0A220S3I2)
  N2 + 2 Fe(III)-[cytochrome c] + H2O = nitrous oxide + 2 Fe(II)-[cytochrome c] + 2 H(+) [RHEA:43108]
